# Nucleotide metabolism > purines > salvage pathway > hypoxanthine/guanine phosphoribosyltransferase

Organism: Magnolia biondii
Source: MapMan bin assignment (PLAZA 5.0)

Genes assigned to this bin (1):
- MBI04_g42205_MAGBIO

Identifier: 6.1.3.2
Parent bin: Nucleotide metabolism > purines > salvage pathway
